One subsystem of KBase model GCF_000025625.1, a genome-scale metabolic model of Natrialba magadii ATCC 43099: 3 reactions and 2 genes.
The model file names no subsystems; reactions are grouped by the subsystem or pathway that their identifiers have in BiGG, VMH, KEGG or MetaCyc, so a group may be only a fragment of its pathway.

1. 1D-myo-Inositol 1-phosphate phosphohydrolase, EC 3.1.3.25
   H2O + Inositol 1-phosphate → Phosphate + L-Inositol  (cytosol)
   Genes: NMAG_RS01810

2. myo-Inositol-1-phosphate synthase
   Inositol 1-phosphate ⇌ D-glucose-6-phosphate  (cytosol)
   Genes: NMAG_RS03675

3. 1D-myo-Inositol 4-phosphate phosphohydrolase, EC 3.1.3.25
   H2O + Inositol 4-phosphate → Phosphate + L-Inositol  (cytosol)
   Genes: NMAG_RS01810

Subsystem: Inositol phosphate metabolism